L-valine biosynthesis in Mucilaginibacter robiniae

Class: Amino-acid biosynthesis. Proteins placed by automatic annotation (unreviewed entries).

Sub-pathway: L-valine from pyruvate
Step 1 of 4: acetolactate synthase (EC 2.2.1.6). Genes: ilvB (HH214_14035, A0A7L5E0L0), ilvN (HH214_14030, A0A7L5E3N2)
  2 pyruvate + H(+) = (2S)-2-acetolactate + CO2 [RHEA:25249]
Step 3 of 4: dihydroxy-acid dehydratase (EC 4.2.1.9). Genes: ilvD (HH214_14040, A0A7L5E1K1)
  (2R,3R)-2,3-dihydroxy-3-methylpentanoate = (S)-3-methyl-2-oxopentanoate + H2O [RHEA:27694]
  (2R)-2,3-dihydroxy-3-methylbutanoate = 3-methyl-2-oxobutanoate + H2O [RHEA:24809]
Step 4 of 4: branched-chain-amino-acid transaminase (EC 2.6.1.42). Genes: HH214_16685 (A0A7L5E456)
  L-valine + 2-oxoglutarate = 3-methyl-2-oxobutanoate + L-glutamate [RHEA:24813]
  L-leucine + 2-oxoglutarate = 4-methyl-2-oxopentanoate + L-glutamate [RHEA:18321]
  L-isoleucine + 2-oxoglutarate = (S)-3-methyl-2-oxopentanoate + L-glutamate [RHEA:24801]

Not placed at a step:
Other members. Genes: ilvC (HH214_14025, A0A7L5E2X4)
